# Chromatin organisation > histone chaperone activities > histone chaperone (NASP)

Organism: Solanum lycopersicum
Source: MapMan bin assignment (PLAZA 5.0)

Genes assigned to this bin (1):
- LOC101257719 (NASP-related protein sim3)

Identifier: 12.2.5
Parent bin: Chromatin organisation > histone chaperone activities
